# Galactose metabolism - Dickeya lacustris
KEGG pathway dlc00052
Organism: Dickeya lacustris (Prokaryotes > Bacteria > Enterobacteria > Dickeya)
The steps and any description are KEGG's general ones. This genome's genes are matched to them by orthology.
Class: Metabolism > Carbohydrate metabolism

Galactose degradation, Leloir pathway, galactose => alpha-D-glucose-1P (module M00632, complete in this genome)
1. D-Galactose <=> alpha-D-Galactose (R10619, EC 5.1.3.3). Catalysed by aldose 1-epimerase: galM (O1Q98_18155).
2. alpha-D-Galactose => alpha-D-Galactose 1-phosphate. ATP + alpha-D-Galactose <=> ADP + alpha-D-Galactose 1-phosphate (R01092, EC 2.7.1.6). Catalysed by galactokinase: galK (O1Q98_18160).
3. alpha-D-Galactose 1-phosphate + UDP-glucose <=> UDP-alpha-D-galactose + D-Glucose 1-phosphate. UDP-glucose + alpha-D-Galactose 1-phosphate <=> D-Glucose 1-phosphate + UDP-alpha-D-galactose (R00955, EC 2.7.7.12). Catalysed by UDPglucose--hexose-1-phosphate uridylyltransferase: galT (O1Q98_18165).
4. UDP-alpha-D-galactose <=> UDP-glucose. UDP-glucose <=> UDP-alpha-D-galactose (R00291, EC 5.1.3.2). Catalysed by UDP-glucose 4-epimerase: galE (O1Q98_18170).

Further reactions
- D-Tagatose 6-phosphate <=> D-Tagatose 1,6-bisphosphate. D-Tagatose 6-phosphate + ATP <=> D-Tagatose 1,6-bisphosphate + ADP (R03236, EC 2.7.1.11). Catalysed by 6-phosphofructokinase 1: pfkA (O1Q98_10865).
- D-Tagatose 1,6-bisphosphate <=> Glycerone phosphate + D-Glyceraldehyde 3-phosphate (R01069, EC 4.1.2.40). Catalysed by tagatose 1,6-diphosphate aldolase GatY/KbaY: O1Q98_10150; D-tagatose-1,6-bisphosphate aldolase subunit GatZ/KbaZ: kbaZ (O1Q98_10170).
- D-Tagatose 6-phosphate <=> D-Tagatose 1,6-bisphosphate. CTP + D-Tagatose 6-phosphate <=> CDP + D-Tagatose 1,6-bisphosphate (R03237, EC 2.7.1.11). Catalysed by 6-phosphofructokinase 1: pfkA.
- D-Tagatose 6-phosphate <=> D-Tagatose 1,6-bisphosphate. UTP + D-Tagatose 6-phosphate <=> UDP + D-Tagatose 1,6-bisphosphate (R03238, EC 2.7.1.11). Catalysed by 6-phosphofructokinase 1: pfkA.
- D-Tagatose 6-phosphate <=> D-Tagatose 1,6-bisphosphate. ITP + D-Tagatose 6-phosphate <=> IDP + D-Tagatose 1,6-bisphosphate (R03239, EC 2.7.1.11). Catalysed by 6-phosphofructokinase 1: pfkA.
- D-Galactose <=> D-Tagatose (R13545, EC 5.3.1.4). Catalysed by L-arabinose isomerase: araA (O1Q98_01895).
- Lactose => alpha-D-Glucose + D-Galactose. Lactose + H2O <=> alpha-D-Glucose + D-Galactose (R01678, EC 3.2.1.23). Catalysed by beta-galactosidase: O1Q98_18880.
- alpha-D-Glucose <=> alpha-D-Glucose 6-phosphate. ATP + alpha-D-Glucose <=> ADP + alpha-D-Glucose 6-phosphate (R01786, EC 2.7.1.2). Catalysed by glucokinase: glk (O1Q98_11985).
- Galactan => D-Galactose. Galactan + H2O <=> D-Galactose + Galactan (R01105, EC 3.2.1.23). Catalysed by beta-galactosidase: O1Q98_18880; beta-galactosidase: O1Q98_06390.
- alpha-D-Galactosyl-(1->3)-1D-myo-inositol <=> D-Galactose + myo-Inositol. alpha-D-Galactosyl-(1->3)-1D-myo-inositol + H2O <=> myo-Inositol + D-Galactose (R01194, EC 3.2.1.22). Catalysed by alpha-galactosidase: O1Q98_19210.
- Raffinose => Sucrose. Raffinose + H2O <=> D-Galactose + Sucrose (R01103, EC 3.2.1.22). Catalysed by alpha-galactosidase: O1Q98_19210.
- Sucrose => D-Glucose + D-Fructose. Sucrose + H2O <=> D-Fructose + D-Glucose (R00801, EC 3.2.1.26). Catalysed by beta-fructofuranosidase: O1Q98_09600.
- Raffinose => Melibiose. Raffinose + H2O <=> Melibiose + D-Fructose (R02410, EC 3.2.1.26). Catalysed by beta-fructofuranosidase: O1Q98_09600.
- Melibiose => D-Galactose + D-Glucose. Melibiose + H2O <=> D-Galactose + D-Glucose (R01101, EC 3.2.1.22). Catalysed by alpha-galactosidase: O1Q98_19210.
- Stachyose => D-Galactose + Raffinose. Stachyose + H2O <=> Raffinose + D-Galactose (R03634, EC 3.2.1.22). Catalysed by alpha-galactosidase: O1Q98_19210.
- Stachyose => D-Gal alpha 1->6D-Gal alpha 1->6D-Glucose. Stachyose + H2O <=> D-Gal alpha 1->6D-Gal alpha 1->6D-Glucose + D-Fructose (R03635, EC 3.2.1.26). Catalysed by beta-fructofuranosidase: O1Q98_09600.
- D-Gal alpha 1->6D-Gal alpha 1->6D-Glucose => Melibiose + D-Galactose. D-Gal alpha 1->6D-Gal alpha 1->6D-Glucose + H2O <=> D-Galactose + Melibiose (R05549, EC 3.2.1.22). Catalysed by alpha-galactosidase: O1Q98_19210.
- D-Glucose 1-phosphate <=> UDP-glucose. UTP + D-Glucose 1-phosphate <=> Diphosphate + UDP-glucose (R00289, EC 2.7.7.9). Catalysed by UTP--glucose-1-phosphate uridylyltransferase: galU (O1Q98_02120), O1Q98_18570.
- D-Glucose 1-phosphate <=> alpha-D-Glucose 6-phosphate (R00959, EC 5.4.2.2). Catalysed by phosphoglucomutase: pgm (O1Q98_17910).
- 3-beta-D-Galactosyl-sn-glycerol <=> Glycerol + D-Galactose. 3-beta-D-Galactosyl-sn-glycerol + H2O <=> D-Galactose + Glycerol (R01104, EC 3.2.1.22). Catalysed by alpha-galactosidase: O1Q98_19210.
- Epimelibiose <=> D-Mannose + D-Galactose. Epimelibiose + H2O <=> D-Mannose + D-Galactose (R01329, EC 3.2.1.22). Catalysed by alpha-galactosidase: O1Q98_19210.
- Melibiitol <=> D-Sorbitol + D-Galactose. Melibiitol + H2O <=> D-Sorbitol + D-Galactose (R02926, EC 3.2.1.22). Catalysed by alpha-galactosidase: O1Q98_19210.
- N-Acetyl-D-galactosamine => N-Acetyl-D-galactosamine 6-phosphate. N-Acetyl-D-galactosamine + Protein N(pi)-phospho-L-histidine <=> N-Acetyl-D-galactosamine 6-phosphate + Protein histidine (R08366, EC 2.7.1.-). Catalysed by N-acetylgalactosamine PTS system EIIA component: agaF (O1Q98_10160); N-acetylgalactosamine PTS system EIIB component: agaV (O1Q98_10145); N-acetylgalactosamine PTS system EIIC component: agaW (O1Q98_10140); N-acetylgalactosamine PTS system EIID component: O1Q98_10135.
- D-Galactosamine 6-phosphate => D-Tagatose 6-phosphate. D-Galactosamine 6-phosphate + H2O <=> D-Tagatose 6-phosphate + Ammonia (R08365, EC 3.5.99.-). Catalysed by D-galactosamine 6-phosphate deaminase/isomerase: O1Q98_10165.
- D-Galactosamine => D-Galactosamine 6-phosphate. D-Galactosamine + Protein N(pi)-phospho-L-histidine <=> D-Galactosamine 6-phosphate + Protein histidine (R08367, EC 2.7.1.-). Catalysed by N-acetylgalactosamine PTS system EIIA component: agaF.

Modules complete in this genome
- Galactose degradation, Leloir pathway, galactose => alpha-D-glucose-1P (M00632)
- UDP-Gal biosynthesis, Gal => UDP-Gal (M00554)
